Lipoprotein biosynthesis (signal peptide cleavage) in Methylovirgula ligni

Class: Protein modification. Proteins placed by automatic annotation (unreviewed entries).

Other members. Genes: lspA (DES32_2192, A0A3D9YU65)
